Chromatin organisation > post-translational histone modification > histone lysine methylation > class-I histone methyltransferase activities > PRC2 histone methylation complex > VRN/FIS/EMF core subcomplexes > component EMF2/VRN2/FIS2
Oropetium thomaeum, MapMan bin assignment (PLAZA 5.0)

Identifier: 12.3.3.2.1.1.3
Parent bin: Chromatin organisation > post-translational histone modification > histone lysine methylation > class-I histone methyltransferase activities > PRC2 histone methylation complex > VRN/FIS/EMF core subcomplexes

Genes assigned to this bin (3):
- Ot_Chr2_g06170
- Ot_Chr4_g07590
- Ot_Chr6_gn36775
